Taurine and hypotaurine metabolism - Lactobacillus gasseri ATCC 33323
KEGG pathway lga00430
Organism: Lactobacillus gasseri ATCC 33323 (Prokaryotes > Bacteria > Bacilli > Lactobacillus)
Genes are placed on KEGG's reference pathway by orthology. The organism may not use every step.
Class: Metabolism > Metabolism of other amino acids

[Phosphate acetyltransferase-acetate kinase pathway, acetyl-CoA => acetate (module M00579, complete in this genome)]
1. Acetyl-CoA <=> Acetyl phosphate. Acetyl-CoA + Orthophosphate <=> CoA + Acetyl phosphate (R00230, EC 2.3.1.8). Catalysed by phosphate acetyltransferase: LGAS_1296.
2. Acetyl phosphate <=> Acetate. ATP + Acetate <=> ADP + Acetyl phosphate (R00315, EC 2.7.2.1). Catalysed by acetate kinase: LGAS_0431, LGAS_1269.

[Modules complete in this genome]
Phosphate acetyltransferase-acetate kinase pathway, acetyl-CoA => acetate (M00579)
